A KEGG organism pathway
Organism: Nocardioides aquaticus (Prokaryotes > Bacteria > Actinomycetota > Nocardioides)
The steps and any description are KEGG's general ones. This genome's genes are matched to them by orthology.

Reactions:
  UDP-glucose => UDP-glucuronate. UDP-glucose + H2O + 2 NAD+ <=> UDP-glucuronate + 2 NADH + 2 H+ (R00286, EC 1.1.1.22). Catalysed by UDPglucose 6-dehydrogenase: rkpK_2 (ENKNEFLB_04372), rkpK_1 (ENKNEFLB_00801).
  D-Glucuronolactone <=> D-Glucarate. D-Glucuronolactone + NAD+ + 2 H2O <=> D-Glucarate + NADH + H+ (R02957, EC 1.2.1.3). Catalysed by aldehyde dehydrogenase (NAD+): aldA (ENKNEFLB_01215).
  D-Glucarate <=> 5-Dehydro-4-deoxy-D-glucarate. D-Glucarate <=> 5-Dehydro-4-deoxy-D-glucarate + H2O (R02752, EC 4.2.1.40). Catalysed by glucarate dehydratase: gudD_1 (ENKNEFLB_04179), gudD_2 (ENKNEFLB_04187).
  5-Dehydro-4-deoxy-D-glucarate <=> 2,5-Dioxopentanoate. 5-Dehydro-4-deoxy-D-glucarate <=> 2,5-Dioxopentanoate + H2O + CO2 (R02279, EC 4.2.1.41). Catalysed by 5-dehydro-4-deoxyglucarate dehydratase: ENKNEFLB_04181.
  2,5-Dioxopentanoate <=> 2-Oxoglutarate. 2,5-Dioxopentanoate + NADP+ + H2O <=> 2-Oxoglutarate + NADPH + H+ (R00264, EC 1.2.1.26, 1.2.1.3). Catalysed by aldehyde dehydrogenase (NAD+): aldA; 2,5-dioxopentanoate dehydrogenase: ENKNEFLB_04180.
  D-Glucarate <=> 2-Dehydro-3-deoxy-D-glucarate. D-Glucarate <=> 2-Dehydro-3-deoxy-D-glucarate + H2O (R08056, EC 4.2.1.40). Catalysed by glucarate dehydratase: gudD_1, gudD_2.
  D-Galactarate <=> 5-Dehydro-4-deoxy-D-glucarate. D-Galactarate <=> 5-Dehydro-4-deoxy-D-glucarate + H2O (R05608, EC 4.2.1.42). Catalysed by L-talarate/galactarate dehydratase: ENKNEFLB_04210.

The pathway described above: Ascorbate and aldarate metabolism - Nocardioides aquaticus
KEGG pathway naqu00053
Class: Metabolism > Carbohydrate metabolism
